A KEGG organism pathway
Organism: Streptomyces viridosporus (Prokaryotes > Bacteria > Actinomycetota > Streptomyces)
Projected from a reference pathway through KEGG orthologs, so not all of it need apply to this organism.

Reaction sequence 1 (genes listed for only part of it)
1) Pyruvate => (R)-2-Methylmalate. Reaction R07399. No gene is listed for this step.
2) (R)-2-Methylmalate <=> 2-Methylmaleate. (R)-2-Methylmalate <=> 2-Methylmaleate + H2O (R03896, EC 4.2.1.35). Catalysed by 3-isopropylmalate/(R)-2-methylmalate dehydratase large subunit: leuC (CP969_26840); 3-isopropylmalate/(R)-2-methylmalate dehydratase small subunit: leuD (CP969_26845).
3) 2-Methylmaleate <=> D-erythro-3-Methylmalate. 2-Methylmaleate + H2O <=> D-erythro-3-Methylmalate (R03898, EC 4.2.1.35). Catalysed by 3-isopropylmalate/(R)-2-methylmalate dehydratase large subunit: leuC; 3-isopropylmalate/(R)-2-methylmalate dehydratase small subunit: leuD.
4) D-erythro-3-Methylmalate <=> 2-Oxobutanoate. 2-Oxobutanoate + CO2 + NADH + H+ <=> D-erythro-3-Methylmalate + NAD+ (R00994, EC 1.1.1.85). Catalysed by 3-isopropylmalate dehydrogenase: CP969_26700.

Further reactions
* Pyruvate => Parapyruvate. Parapyruvate <=> 2 Pyruvate (R00008, EC 4.1.3.17). Catalysed by 4-hydroxy-4-methyl-2-oxoglutarate aldolase: ligK (CP969_30935).
* Pyruvate => (S)-2-Acetolactate. (S)-2-Acetolactate + CO2 <=> 2 Pyruvate (R00226, EC 2.2.1.6). Catalysed by acetolactate synthase I/II/III large subunit: CP969_26655, CP969_14955; acetolactate synthase I/III small subunit: ilvN (CP969_26660).
* Itaconate <=> Itaconyl-CoA. ATP + Itaconate + CoA <=> ADP + Orthophosphate + Itaconyl-CoA (R02404, EC 6.2.1.5). Catalysed by succinyl-CoA synthetase alpha subunit: sucD (CP969_23720), sucD (CP969_31540); succinyl-CoA synthetase beta subunit: CP969_23715, CP969_31535.
* (3S)-Citramalyl-CoA <=> Itaconyl-CoA. (3S)-Citramalyl-CoA <=> Itaconyl-CoA + H2O (R02491, EC 4.2.1.56). Catalysed by itaconyl-CoA hydratase: CP969_00525.

The pathway described above: C5-Branched dibasic acid metabolism - Streptomyces viridosporus
KEGG pathway svd00660
Class: Metabolism > Carbohydrate metabolism
